EMBL GEMs Desulfotalea psychrophila LSv54: Central Metabolism
Organism: Desulfotalea psychrophila LSv54
3 reactions and 5 genes.
The model file names no subsystems; reactions are grouped by the subsystem or pathway that their identifiers have in BiGG, VMH, KEGG or MetaCyc, so a group may be only a fragment of its pathway.

1. Fumarate reductase / succinate dehydrogenase (irreversible) (periplasmic, membrane potential dissipating)
   Menaquinone 8 [cytosol] + Succinate [cytosol] + 2 H+ [periplasm] => Fumarate [cytosol] + 2 H+ [cytosol] + Menaquinol 8 [cytosol]
   Genes: WP_011189376.1 and WP_011189377.1 and WP_011189378.1

2. Pyruvate synthase
   CoA + Pyruvate + Ferredoxin (oxidized form 4:2) => Acetyl-CoA + CO2 + H+ + Ferredoxin (reduced form 4:2)  (cytosol)
   Genes: WP_011190127.1

3. Pyruvate,phosphate dikinase., EC 2.7.9.1
   ATP + Phosphate + Pyruvate => AMP + H+ + Phosphoenolpyruvate + Diphosphate  (cytosol)
   Genes: WP_011188609.1

Genes: WP_011189376.1, WP_011189377.1, WP_011189378.1, WP_011190127.1, WP_011188609.1